A KEGG organism pathway
Organism: Candidatus Thiothrix putei (Prokaryotes > Bacteria > other Gammaproteobacteria > Thiothrix)
Derived from the reference map by orthology, which does not show that the pathway is active here.
Only part of this genome's gene assignments is listed here.

Reactions:
Sulfate => Adenylyl sulfate. ATP + Sulfate <=> Diphosphate + Adenylyl sulfate (R00529, EC 2.7.7.4). Catalysed by sulfate adenylyltransferase: sat (QJT81_03280).
Pyruvate + L-Aspartate 4-semialdehyde => (2S,4S)-4-Hydroxy-2,3,4,5-tetrahydrodipicolinate. L-Aspartate 4-semialdehyde + Pyruvate <=> (2S,4S)-4-Hydroxy-2,3,4,5-tetrahydrodipicolinate + H2O (R10147, EC 4.3.3.7). Catalysed by 4-hydroxy-tetrahydrodipicolinate synthase: dapA (QJT81_04350).
(2S,4S)-4-Hydroxy-2,3,4,5-tetrahydrodipicolinate => 2,3,4,5-Tetrahydrodipicolinate. 2,3,4,5-Tetrahydrodipicolinate + NAD+ + H2O <=> (2S,4S)-4-Hydroxy-2,3,4,5-tetrahydrodipicolinate + NADH + H+ (R04198, EC 1.17.1.8). Catalysed by 4-hydroxy-tetrahydrodipicolinate reductase: dapB (QJT81_13325).
(2S,4S)-4-Hydroxy-2,3,4,5-tetrahydrodipicolinate => 2,3,4,5-Tetrahydrodipicolinate. 2,3,4,5-Tetrahydrodipicolinate + NADP+ + H2O <=> (2S,4S)-4-Hydroxy-2,3,4,5-tetrahydrodipicolinate + NADPH + H+ (R04199, EC 1.17.1.8). Catalysed by 4-hydroxy-tetrahydrodipicolinate reductase: dapB.

Other genes on the map:
QJT81_17045: aspartate-semialdehyde dehydrogenase [K00133; EC 1.2.1.11]

The pathway described above: Monobactam biosynthesis - Candidatus Thiothrix putei
KEGG pathway tput00261
Class: Metabolism > Biosynthesis of other secondary metabolites

Monobactams are beta-lactam antibiotics containing a monocyclic beta-lactam nucleus, which is structurally different from penicillin and cephalosporin core structures with another fused ring. This diagram shows biosynthesis of nocardicin A, a naturally occurring monobactam, via the pentapeptide formed by condensation of L-4-hydroxyphenylglycine (L-pHPG), L-arginine and L-serine. Other naturally occurring monobactams are also shown but the biosynthetic pathway is not yet fully characterized. Sulfazecin and other 3-aminomonobactamic acid derivatives are derived from serine or threonine, and tabtoxinine-beta-lactam is a phytotoxin. Aztreonam, a synthetic monobactam originally isolated as SQ 26,180 from Chromobacterium violaceum, is the first clinically used monobactam.
